EMBL GEMs Erwinia gerundensis: Transport, Outer Membrane Porin (part 1 of 2)
Organism: Erwinia gerundensis
252 reactions and 14 genes.
The model file names no subsystems; reactions are grouped by the subsystem or pathway that their identifiers have in BiGG, VMH, KEGG or MetaCyc, so a group may be only a fragment of its pathway.

1. (R)-Propane-1,2-diol transport via diffusion (extracellular to periplasm) (12PPDRtex)
   (R)-Propane-1,2-diol [extracellular space] <-> (R)-Propane-1,2-diol [periplasm]
   Genes: J9874_RS12620 or WP_067429263.1 or ompC

2. (S)-Propane-1,2-diol transport via diffusion (extracellular to periplasm) (12PPDStex)
   (S)-Propane-1,2-diol [extracellular space] <-> (S)-Propane-1,2-diol [periplasm]
   Genes: J9874_RS12620 or WP_067429263.1 or ompC

3. 23cAMP transport via diffusion (extracellular to periplasm) (23CAMPtex)
   2',3'-Cyclic AMP [extracellular space] <-> 2',3'-Cyclic AMP [periplasm]
   Genes: J9874_RS12620 or WP_067429263.1 or WP_067429822.1 or ompC

4. 23cCMP transport via diffusion (extracellular to periplasm) (23CCMPtex)
   2',3'-Cyclic CMP [extracellular space] <-> 2',3'-Cyclic CMP [periplasm]
   Genes: J9874_RS12620 or WP_067429263.1 or WP_067429822.1 or ompC

5. 23cGMP transport via diffusion (extracellular to periplasm) (23CGMPtex)
   2',3'-Cyclic GMP [extracellular space] <-> 2',3'-Cyclic GMP [periplasm]
   Genes: J9874_RS12620 or WP_067429263.1 or WP_067429822.1 or ompC

6. 23cUMP transport via diffusion (extracellular to periplasm) (23CUMPtex)
   2',3'-Cyclic UMP [extracellular space] <-> 2',3'-Cyclic UMP [periplasm]
   Genes: J9874_RS12620 or WP_067429263.1 or WP_067429822.1 or ompC

7. Meso-2,6-Diaminoheptanedioate transport via diffusion (extracellular to periplasm) (26DAHtex)
   Meso-2,6-Diaminoheptanedioate [extracellular space] <-> Meso-2,6-Diaminoheptanedioate [periplasm]
   Genes: J9874_RS12620 or WP_067429263.1 or WP_067429822.1 or ompC

8. Dihydroxyphenylacetaldehyde transport via diffusion (extracellular to periplasm) (34dhpactex)
   3,4-Dihydroxyphenylacetaldehyde [extracellular space] <-> 3,4-Dihydroxyphenylacetaldehyde [periplasm]
   Genes: J9874_RS12620 or WP_067429263.1 or WP_067429822.1 or ompC

9. 3AMP transport via diffusion (extracellular to periplasm) (3AMPtex)
   3'-AMP [extracellular space] <-> 3'-AMP [periplasm]
   Genes: J9874_RS12620 or WP_067429263.1 or WP_067429822.1 or ompC

10. 3CMP transport via diffusion (extracellular to periplasm) (3CMPtex)
   3'-cmp [extracellular space] <-> 3'-cmp [periplasm]
   Genes: J9874_RS12620 or WP_067429263.1 or WP_067429822.1 or ompC

11. 3GMP transport via diffusion (extracellular to periplasm) (3GMPtex)
   3'-GMP [extracellular space] <-> 3'-GMP [periplasm]
   Genes: J9874_RS12620 or WP_067429263.1 or WP_067429822.1 or ompC

12. 3 hydroxyphenylacetic acid transport via diffusion extracellular to periplasm (3hoxpactex)
   3 Hydroxyphenylacetic acid [extracellular space] <-> 3 Hydroxyphenylacetic acid [periplasm]
   Genes: J9874_RS12620 or WP_067429263.1 or J9874_RS08260 or ompC or WP_067435152.1 or WP_067435930.1

13. 3-hydroxypropionate transport via diffusion (extracellular to periplasm) (3HPPtex)
   3-Hydroxypropanoate [extracellular space] <-> 3-Hydroxypropanoate [periplasm]
   Genes: J9874_RS12620 or WP_067429263.1 or ompC

14. LalaDgluMdap (tripeptide) transport via diffusion (extracellular to periplasm) (3PEPTtex)
   L-alanine-D-glutamate-meso-2,6-diaminoheptanedioate [extracellular space] <-> L-alanine-D-glutamate-meso-2,6-diaminoheptanedioate [periplasm]
   Genes: J9874_RS12620 or WP_067429263.1 or WP_067429822.1 or ompC

15. 3UMP transport via diffusion (extracellular to periplasm) (3UMPtex)
   3'-UMP [extracellular space] <-> 3'-UMP [periplasm]
   Genes: J9874_RS12620 or WP_067429263.1 or WP_067429822.1 or ompC

16. 4-hydroxyphenylacetaldehyde transport via diffusion (extracellular to periplasm) (4HOXPACDtex)
   4-Hydroxyphenylacetaldehyde [extracellular space] <-> 4-Hydroxyphenylacetaldehyde [periplasm]
   Genes: J9874_RS12620 or WP_067429263.1 or WP_067429822.1 or ompC

17. LalaDgluMdapDala (pentapeptide) transport via diffusion (extracellular to periplasm) (4PEPTtex)
   L-alanine-D-glutamate-meso-2,6-diaminoheptanedioate-D-alanine [extracellular space] <-> L-alanine-D-glutamate-meso-2,6-diaminoheptanedioate-D-alanine [periplasm]
   Genes: J9874_RS12620 or WP_067429263.1 or WP_067429822.1 or ompC

18. 5-Dehydro-D-gluconate transport via diffusion (extracellular to periplasm) (5DGLCNtex)
   5-Dehydro-D-gluconate [extracellular space] <-> 5-Dehydro-D-gluconate [periplasm]
   Genes: J9874_RS12620 or WP_067429263.1 or WP_067429822.1 or ompC

19. 4-aminobutyrate transport via diffusion (extracellular to periplasm) (ABUTtex)
   4-Aminobutanoate [extracellular space] <-> 4-Aminobutanoate [periplasm]
   Genes: J9874_RS12620 or WP_067429263.1 or WP_067429822.1 or ompC

20. Acetoacetate transport via diffusion (extracellular to periplasm) (ACACtex)
   Acetoacetate [extracellular space] <-> Acetoacetate [periplasm]
   Genes: J9874_RS12620 or WP_067429263.1 or ompC

21. Acetaldehyde transport via diffusion (extracellular to periplasm) (ACALDtex)
   Acetaldehyde [extracellular space] <-> Acetaldehyde [periplasm]
   Genes: J9874_RS12620 or WP_067429263.1 or WP_067429822.1 or ompC

22. N-acetyl-D-galactosamine 1-phosphate transport via diffusion (extracellular to periplasm) (ACGAL1Ptex)
   N-Acetyl-D-galactosamine 1-phosphate [extracellular space] <-> N-Acetyl-D-galactosamine 1-phosphate [periplasm]
   Genes: J9874_RS12620 or WP_067429263.1 or WP_067429822.1 or ompC

23. N-acetyl-D-galactosamine transport via diffusion (extracellular to periplasm) (ACGALtex)
   N-Acetyl-D-galactosamine [extracellular space] <-> N-Acetyl-D-galactosamine [periplasm]
   Genes: J9874_RS12620 or WP_067429263.1 or WP_067429822.1 or ompC

24. N-acetyl-D-glucosamine 1-phosphate transport via diffusion (extracellular to periplasm) (ACGAM1Ptex)
   N-Acetyl-D-glucosamine 1-phosphate [extracellular space] <-> N-Acetyl-D-glucosamine 1-phosphate [periplasm]
   Genes: J9874_RS12620 or WP_067429263.1 or WP_067429822.1 or ompC

25. N-Acetyl-D-glucosamine transport via diffusion (extracellular to periplasm) (ACGAtex)
   N-Acetyl-D-glucosamine [extracellular space] <-> N-Acetyl-D-glucosamine [periplasm]
   Genes: J9874_RS12620 or WP_067429263.1 or WP_067429822.1 or ompC

26. N-acetyl-D-mannosamine transport via diffusion (extracellular to periplasm) (ACMANAtex)
   N-Acetyl-D-mannosamine [extracellular space] <-> N-Acetyl-D-mannosamine [periplasm]
   Genes: J9874_RS12620 or WP_067429263.1 or WP_067429822.1 or ompC

27. O-Acetyl-L-serine transport via diffusion (extracellular to periplasm) (ACSERtex)
   O-Acetyl-L-serine [extracellular space] <-> O-Acetyl-L-serine [periplasm]
   Genes: J9874_RS12620 or WP_067429263.1 or WP_067429822.1 or ompC

28. Acetate transport via diffusion (extracellular to periplasm) (ACtex)
   Acetate [extracellular space] <-> Acetate [periplasm]
   Genes: J9874_RS12620 or WP_067429263.1 or WP_067429822.1 or WP_067429961.1 or ompC or J9874_RS00080

29. Adenine transport via diffusion (extracellular to periplasm) (ADEtex)
   Adenine [extracellular space] <-> Adenine [periplasm]
   Genes: J9874_RS12620 or WP_067429263.1 or WP_067429822.1 or ompC

30. Agmatine transport via diffusion (extracellular to periplasm) (AGMtex)
   Agmatine [extracellular space] <-> Agmatine [periplasm]
   Genes: J9874_RS12620 or WP_067429263.1 or WP_067429822.1 or ompC

31. Alpha-ketoglutarate transport via diffusion (extracellular to periplasm) (AKGtex)
   2-Oxoglutarate [extracellular space] <-> 2-Oxoglutarate [periplasm]
   Genes: J9874_RS12620 or WP_067429263.1 or WP_067429822.1 or ompC

32. D-alanyl-D-alanine (DalaDala) transport via diffusion (extracellular to periplasm) (ALAALAtex)
   D-Alanyl-D-alanine [extracellular space] <-> D-Alanyl-D-alanine [periplasm]
   Genes: J9874_RS12620 or WP_067429263.1 or WP_067429822.1 or ompC

33. L-alanine transport via diffusion (extracellular to periplasm) (ALAtex)
   L-Alanine [extracellular space] <-> L-Alanine [periplasm]
   Genes: J9874_RS12620 or WP_067429263.1 or WP_067429822.1 or ompC

34. Allantoin transport via diffusion (extracellular to periplasm) (ALLTNtex)
   Allantoin [extracellular space] <-> Allantoin [periplasm]
   Genes: J9874_RS12620 or WP_067429263.1 or ompC

35. AMP transport via diffusion (extracellular to periplasm) (AMPtex)
   AMP [extracellular space] <-> AMP [periplasm]
   Genes: J9874_RS12620 or WP_067429263.1 or WP_067429822.1 or ompC

36. GlcNAc-anhMurNAc transport via diffusion (extracellular to periplasm) (ANHGMtex)
   N-Acetyl-D-glucosamine(anhydrous)N-Acetylmuramic acid [extracellular space] <-> N-Acetyl-D-glucosamine(anhydrous)N-Acetylmuramic acid [periplasm]
   Genes: J9874_RS12620 or WP_067429263.1 or WP_067429822.1 or ompC

37. L-arabinose transport via diffusion (extracellular to periplasm) (ARBtex)
   L-Arabinose [extracellular space] <-> L-Arabinose [periplasm]
   Genes: J9874_RS12620 or WP_067429263.1 or WP_067429822.1 or ompC

38. Arbutin transport via diffusion (extracellular to periplasm) (ARBTtex)
   Arbutin [extracellular space] -> Arbutin [periplasm]
   Genes: J9874_RS12620 or WP_067429263.1 or ompC

39. L-arginine transport via diffusion (extracellular to periplasm) (ARGtex)
   L-Arginine [extracellular space] <-> L-Arginine [periplasm]
   Genes: J9874_RS12620 or WP_067429263.1 or WP_067429822.1 or ompC

40. L-asparagine transport via diffusion (extracellular to periplasm) (ASNtex)
   L-Asparagine [extracellular space] <-> L-Asparagine [periplasm]
   Genes: J9874_RS12620 or WP_067429263.1 or WP_067429822.1 or ompC

41. Arsenite transport via diffusion (extracellular to periplasm) (ASO3tex)
   Arsenite [extracellular space] <-> Arsenite [periplasm]
   Genes: J9874_RS12620 or WP_067429263.1 or WP_067429822.1 or ompC

42. L-aspartate transport via diffusion (extracellular to periplasm) (ASPtex)
   L-Aspartate [extracellular space] <-> L-Aspartate [periplasm]
   Genes: J9874_RS12620 or WP_067429263.1 or WP_067429822.1 or ompC

43. Beta-alanine transport via diffusion (extracellular to periplasm) (BALAtex)
   Beta-Alanine [extracellular space] <-> Beta-Alanine [periplasm]
   Genes: J9874_RS12620 or WP_067429263.1 or WP_067429822.1 or ompC

44. Butanesulfonate transport via diffusion (extracellular to periplasm) (BUTSO3tex)
   Butanesulfonate [extracellular space] <-> Butanesulfonate [periplasm]
   Genes: J9874_RS12620 or WP_067429263.1 or WP_067429822.1 or WP_067429961.1 or ompC or J9874_RS00080

45. Butyrate transport via diffusion (extracellular to periplasm) (BUTtex)
   Butyrate (n-C4:0) [extracellular space] <-> Butyrate (n-C4:0) [periplasm]
   Genes: J9874_RS12620 or WP_067429263.1 or WP_067429822.1 or WP_067429961.1 or ompC or J9874_RS00080

46. Calcium (Ca+2) transport via diffusion (extracellular to periplasm) (CA2tex), EC 3.6.3.8
   Calcium [extracellular space] <-> Calcium [periplasm]
   Genes: J9874_RS12620 or WP_067429263.1 or WP_067429822.1 or WP_067429961.1 or ompC or J9874_RS00080

47. Cadmium (Cd+2) transport via diffusion (extracellular to periplasm) (CD2tex)
   Cadmium [extracellular space] <-> Cadmium [periplasm]
   Genes: J9874_RS12620 or WP_067429263.1 or WP_067429822.1 or WP_067429961.1 or ompC or J9874_RS00080

48. L-Cysteinylglycine transport via diffusion (extracellular to periplasm) (CGLYtex)
   Cys-Gly [extracellular space] <-> Cys-Gly [periplasm]
   Genes: J9874_RS12620 or WP_067429263.1 or WP_067429822.1 or ompC

49. Choline transport via diffusion (extracellular to periplasm) (CHLtex)
   Choline [extracellular space] <-> Choline [periplasm]
   Genes: J9874_RS12620 or WP_067429263.1 or WP_067429822.1 or ompC

50. Chitobiose transport via diffusion (extracellular to periplasm) (CHTBStex)
   N,N'-diacetylchitobiose [extracellular space] <-> N,N'-diacetylchitobiose [periplasm]
   Genes: J9874_RS12620 or WP_067429263.1 or ompC

51. Citrate transport via diffusion (extracellular to periplasm) (CITtex)
   Citrate [extracellular space] <-> Citrate [periplasm]
   Genes: J9874_RS12620 or WP_067429263.1 or ompC

52. Cellobiose transport transport via diffusion extracellular to periplasm (CLBtex)
   Cellobiose [extracellular space] <-> Cellobiose [periplasm]
   Genes: J9874_RS12620 or WP_067429263.1 or J9874_RS08260 or ompC or WP_067435152.1 or WP_067435930.1

53. Cellobiose transport via permease (CLBtpp)
   Cellobiose [periplasm] -> Cellobiose [cytosol]

54. Chloride (Cl-1) transport via diffusion (extracellular to periplasm) (CLtex)
   Chloride [extracellular space] <-> Chloride [periplasm]
   Genes: J9874_RS12620 or WP_067429263.1 or WP_067429822.1 or WP_067429961.1 or ompC or J9874_RS00080

55. CMP transport via diffusion (extracellular to periplasm) (CMPtex)
   CMP [extracellular space] <-> CMP [periplasm]
   Genes: J9874_RS12620 or WP_067429263.1 or WP_067429822.1 or ompC

56. Chloramphenicol transport via diffusion (extracellular to periplasm) (CMtex)
   Chloramphenicol [extracellular space] <-> Chloramphenicol [periplasm]
   Genes: J9874_RS12620 or WP_067429263.1 or ompC

57. CO2 transport via diffusion (extracellular to periplasm) (CO2tex)
   CO2 [extracellular space] <-> CO2 [periplasm]
   Genes: J9874_RS12620 or WP_067429263.1 or WP_067429822.1 or WP_067429961.1 or ompC or J9874_RS00080

58. Cobalt (Co+2) transport via diffusion (extracellular to periplasm) (COBALT2tex)
   Co2+ [extracellular space] <-> Co2+ [periplasm]
   Genes: J9874_RS12620 or WP_067429263.1 or WP_067429822.1 or WP_067429961.1 or ompC or J9874_RS00080

59. L-carnitine transport via diffusion (extracellular to periplasm) (CRNtex)
   L-Carnitine [extracellular space] <-> L-Carnitine [periplasm]
   Genes: J9874_RS12620 or WP_067429263.1 or WP_067429822.1 or ompC

60. Cytosine transport via diffusion (extracellular to periplasm) (CSNtex)
   Cytosine [extracellular space] <-> Cytosine [periplasm]
   Genes: J9874_RS12620 or WP_067429263.1 or WP_067429822.1 or ompC

61. Copper (Cu+2) transport via diffusion (extracellular to periplasm) (CU2tex)
   Cu2+ [extracellular space] <-> Cu2+ [periplasm]
   Genes: J9874_RS12620 or WP_067429263.1 or WP_067429822.1 or WP_067429961.1 or ompC or J9874_RS00080

62. Copper (Cu+1) transport via diffusion (extracellular to periplasm) (CUtex)
   Cu+ [extracellular space] <-> Cu+ [periplasm]
   Genes: J9874_RS12620 or WP_067429263.1 or WP_067429822.1 or WP_067429961.1 or ompC or J9874_RS00080

63. Cyanide transport via diffusion (extracellular to periplasm) (CYANtex)
   Hydrogen cyanide [extracellular space] <-> Hydrogen cyanide [periplasm]
   Genes: J9874_RS12620 or WP_067429263.1 or WP_067429822.1 or ompC

64. Cyanate transport via diffusion (extracellular to periplasm) (CYNTtex)
   Cyanate [extracellular space] <-> Cyanate [periplasm]
   Genes: J9874_RS12620 or WP_067429263.1 or WP_067429822.1 or ompC

65. D-cysteine transport via diffusion (extracellular to periplasm) (CYSDtex)
   D-Cysteine [extracellular space] <-> D-Cysteine [periplasm]
   Genes: J9874_RS12620 or WP_067429263.1 or WP_067429822.1 or ompC

66. L-cysteine transport via diffusion (extracellular to periplasm) (CYStex)
   L-Cysteine [extracellular space] <-> L-Cysteine [periplasm]
   Genes: J9874_RS12620 or WP_067429263.1 or WP_067429822.1 or ompC

67. Cytidine transport via diffusion (extracellular to periplasm) (CYTDtex)
   Cytidine [extracellular space] <-> Cytidine [periplasm]
   Genes: J9874_RS12620 or WP_067429263.1 or WP_067429822.1 or ompC

68. D-Alanine transport via diffusion (extracellular to periplasm) (DALAtex)
   D-Alanine [extracellular space] <-> D-Alanine [periplasm]
   Genes: J9874_RS12620 or WP_067429263.1 or WP_067429822.1 or ompC

69. DAMP transport via diffusion (extracellular to periplasm) (DAMPtex)
   DAMP [extracellular space] <-> DAMP [periplasm]
   Genes: J9874_RS12620 or WP_067429263.1 or WP_067429822.1 or ompC

70. 1,5-Diaminopentane transport via diffusion (extracellular to periplasm) (DAPtex)
   1,5-Diaminopentane [extracellular space] <-> 1,5-Diaminopentane [periplasm]
   Genes: J9874_RS12620 or WP_067429263.1 or WP_067429822.1 or ompC

71. D-arabinose transport via diffusion (extracellular to periplasm) (DARBtex)
   D Arabinose [extracellular space] <-> D Arabinose [periplasm]
   Genes: J9874_RS12620 or WP_067429263.1 or J9874_RS08260 or ompC or WP_067435152.1 or WP_067435930.1

72. Decanoate transport via diffusion (extracellular to periplasm) (DCAtex)
   Decanoate (n-C10:0) [extracellular space] <-> Decanoate (n-C10:0) [periplasm]
   Genes: J9874_RS12620 or WP_067429263.1 or WP_067429822.1 or ompC

73. DCMP transport via diffusion (extracellular to periplasm) (DCMPtex)
   DCMP [extracellular space] <-> DCMP [periplasm]
   Genes: J9874_RS12620 or WP_067429263.1 or WP_067429822.1 or ompC

74. 2-dehydro-3-deoxy-D-gluconate transport via diffusion (extracellular to periplasm) (DDGLCNtex)
   2-Dehydro-3-deoxy-D-gluconate [extracellular space] <-> 2-Dehydro-3-deoxy-D-gluconate [periplasm]
   Genes: J9874_RS12620 or WP_067429263.1 or WP_067429822.1 or ompC

75. DGMP transport via diffusion (extracellular to periplasm) (DGMPtex)
   DGMP [extracellular space] <-> DGMP [periplasm]
   Genes: J9874_RS12620 or WP_067429263.1 or WP_067429822.1 or ompC

76. Deoxyguanosine transport via diffusion (extracellular to periplasm) (DGSNtex)
   Deoxyguanosine [extracellular space] <-> Deoxyguanosine [periplasm]
   Genes: J9874_RS12620 or WP_067429263.1 or WP_067429822.1 or ompC

77. Dihydroxyacetone transport via diffusion (extracellular to periplasm) (DHAtex)
   Dihydroxyacetone [extracellular space] <-> Dihydroxyacetone [periplasm]
   Genes: J9874_RS12620 or WP_067429263.1 or WP_067429822.1 or ompC

78. DIMP transport via diffusion (extracellular to periplasm) (DIMPtex)
   DIMP [extracellular space] <-> DIMP [periplasm]
   Genes: J9874_RS12620 or WP_067429263.1 or WP_067429822.1 or ompC

79. Deoxyinosine transport via diffusion (extracellular to periplasm) (DINStex)
   Deoxyinosine [extracellular space] <-> Deoxyinosine [periplasm]
   Genes: J9874_RS12620 or WP_067429263.1 or WP_067429822.1 or ompC

80. D-lactate transport via diffusion (extracellular to periplasm) (D_LACtex)
   D-Lactate [extracellular space] <-> D-Lactate [periplasm]
   Genes: J9874_RS12620 or WP_067429263.1 or WP_067429822.1 or ompC

81. Dimethyl sulfoxide transport via diffusion (extracellular to periplasm) (DMSOtex)
   Dimethyl sulfoxide [extracellular space] <-> Dimethyl sulfoxide [periplasm]
   Genes: J9874_RS12620 or WP_067429263.1 or WP_067429822.1 or ompC

82. Dimethyl sulfide transport via diffusion (extracellular to periplasm) (DMStex)
   Dimethyl sulfide [extracellular space] <-> Dimethyl sulfide [periplasm]
   Genes: J9874_RS12620 or WP_067429263.1 or WP_067429822.1 or ompC

83. Dopamine transport via diffusion (extracellular to periplasm) (DOPAtex)
   Dopamine [extracellular space] <-> Dopamine [periplasm]
   Genes: J9874_RS12620 or WP_067429263.1 or WP_067429822.1 or ompC

84. Doxorubicin transport via diffusion (extracellular to periplasm) (DOXRBCNtex)
   Doxorubicin [extracellular space] <-> Doxorubicin [periplasm]
   Genes: J9874_RS12620 or WP_067429263.1 or ompC

85. Deoxyribose transport via diffusion extracellular to periplasm (DRIBtex)
   Deoxyribose [extracellular space] <-> Deoxyribose [periplasm]
   Genes: J9874_RS12620 or ompC or WP_067435152.1 or WP_067435930.1

86. D-serine transport via diffusion (extracellular to periplasm) (DSERtex)
   D-Serine [extracellular space] <-> D-Serine [periplasm]
   Genes: J9874_RS12620 or WP_067429263.1 or WP_067429822.1 or ompC

87. DTMP transport via diffusion (extracellular to periplasm) (DTMPtex)
   DTMP [extracellular space] <-> DTMP [periplasm]
   Genes: J9874_RS12620 or WP_067429263.1 or WP_067429822.1 or ompC

88. DUMP transport via diffusion (extracellular to periplasm) (DUMPtex)
   DUMP [extracellular space] <-> DUMP [periplasm]
   Genes: J9874_RS12620 or WP_067429263.1 or WP_067429822.1 or ompC

89. Ethanolamine transport via diffusion (extracellular) (ETHAtex)
   Ethanolamine [extracellular space] <-> Ethanolamine [periplasm]
   Genes: J9874_RS12620 or WP_067429263.1 or WP_067429822.1 or ompC

90. Ethanesulfonate transport via diffusion (extracellular to periplasm) (ETHSO3tex)
   Ethanesulfonate [extracellular space] <-> Ethanesulfonate [periplasm]
   Genes: J9874_RS12620 or WP_067429263.1 or WP_067429822.1 or WP_067429961.1 or ompC or J9874_RS00080

91. Ethanol transport via diffusion (extracellular to periplasm) (ETOHtex)
   Ethanol [extracellular space] <-> Ethanol [periplasm]
   Genes: J9874_RS12620 or WP_067429263.1 or WP_067429822.1 or WP_067429961.1 or ompC or J9874_RS00080

92. Fructose 6-phosphate transport via diffusion (extracellular to periplasm) (F6Ptex)
   D-Fructose 6-phosphate [extracellular space] <-> D-Fructose 6-phosphate [periplasm]
   Genes: J9874_RS12620 or WP_067429263.1 or WP_067429822.1 or ompC

93. Formaldehyde transport via diffusion (extracellular to periplasm) (FALDtex)
   Formaldehyde [extracellular space] <-> Formaldehyde [periplasm]
   Genes: J9874_RS12620 or WP_067429263.1 or WP_067429822.1 or ompC

94. Iron (II) transport via diffusion (extracellular to periplasm) (FE2tex)
   Fe2+ [extracellular space] <-> Fe2+ [periplasm]
   Genes: J9874_RS12620 or WP_067429263.1 or WP_067429822.1 or WP_067429961.1 or ompC or J9874_RS00080

95. Iron (III) transport via diffusion (extracellular to periplasm) (FE3tex)
   Fe3+ [extracellular space] <-> Fe3+ [periplasm]
   Genes: J9874_RS12620 or WP_067429263.1 or WP_067429822.1 or WP_067429961.1 or ompC or J9874_RS00080

96. Formamide transport via diffusion extracellular to periplasm (FOAMtex)
   Formamide [extracellular space] <-> Formamide [periplasm]
   Genes: J9874_RS12620 or ompC or WP_067435152.1 or WP_067435930.1

97. Formate transport via diffusion (extracellular to periplasm) (FORtex)
   Formate [extracellular space] <-> Formate [periplasm]
   Genes: J9874_RS12620 or WP_067429263.1 or WP_067429822.1 or WP_067429961.1 or ompC or J9874_RS00080

98. D-fructose transport via diffusion (extracellular to periplasm) (FRUtex)
   D-Fructose [extracellular space] <-> D-Fructose [periplasm]
   Genes: J9874_RS12620 or WP_067429263.1 or WP_067429822.1 or ompC

99. D-fructuronate transport via diffusion (extracellular) (FRUURtex)
   D-Fructuronate [extracellular space] <-> D-Fructuronate [periplasm]
   Genes: J9874_RS12620 or WP_067429263.1 or WP_067429822.1 or ompC

100. L-fucose transport via diffusion (extracellular to periplasm) (FUCtex)
   L-Fucose [extracellular space] <-> L-Fucose [periplasm]
   Genes: J9874_RS12620 or WP_067429263.1 or WP_067429822.1 or ompC

101. Fumarate transport via diffusion (extracellular to periplasm) (FUMtex)
   Fumarate [extracellular space] <-> Fumarate [periplasm]
   Genes: J9874_RS12620 or WP_067429263.1 or WP_067429822.1 or ompC

102. Fusidic acid transport via diffusion (extracellular to periplasm) (FUSAtex)
   Fusidic acid [extracellular space] <-> Fusidic acid [periplasm]
   Genes: J9874_RS12620 or WP_067429263.1 or ompC

103. D-glucose 1-phosphate transport via diffusion (G1Ptex)
   D-Glucose 1-phosphate [extracellular space] <-> D-Glucose 1-phosphate [periplasm]
   Genes: J9874_RS12620 or WP_067429263.1 or WP_067429822.1 or ompC

104. Glycero-3-phosphocholine transport via diffusion (extracellular to periplasm) (G3PCtex)
   Sn-Glycero-3-phosphocholine [extracellular space] <-> Sn-Glycero-3-phosphocholine [periplasm]
   Genes: J9874_RS12620 or WP_067429263.1 or WP_067429822.1 or ompC

105. Glycero-3-phosphoethanolamine transport via diffusion (extracellular to periplasm) (G3PEtex)
   Sn-Glycero-3-phosphoethanolamine [extracellular space] <-> Sn-Glycero-3-phosphoethanolamine [periplasm]
   Genes: J9874_RS12620 or WP_067429263.1 or WP_067429822.1 or ompC

106. Glycerophoglycerol transport via diffusion (extracellular to periplasm) (G3PGtex)
   Glycerophosphoglycerol [extracellular space] <-> Glycerophosphoglycerol [periplasm]
   Genes: J9874_RS12620 or WP_067429263.1 or WP_067429822.1 or ompC

107. Glycero-3-phospho-1-inositol transport via diffusion (extracellular to periplasm) (G3PItex)
   Sn-Glycero-3-phospho-1-inositol [extracellular space] <-> Sn-Glycero-3-phospho-1-inositol [periplasm]
   Genes: J9874_RS12620 or WP_067429263.1 or WP_067429822.1 or ompC

108. Glycerophosphserine transport via diffusion (extracellular to periplasm) (G3PStex)
   Glycerophosphoserine [extracellular space] <-> Glycerophosphoserine [periplasm]
   Genes: J9874_RS12620 or WP_067429263.1 or WP_067429822.1 or ompC

109. D-galactose 1-phosphate transport via diffusion (extracellular to periplasm) (GAL1Ptex)
   Alpha-D-Galactose 1-phosphate [extracellular space] <-> Alpha-D-Galactose 1-phosphate [periplasm]
   Genes: J9874_RS12620 or WP_067429263.1 or WP_067429822.1 or ompC

110. Beta D-galactose transport via diffusion (extracellular to periplasm) (GALBDtex)
   Beta D-Galactose [extracellular space] <-> Beta D-Galactose [periplasm]
   Genes: J9874_RS12620 or WP_067429263.1 or WP_067429822.1 or ompC

111. L-galactonate transport via diffusion (extracellular to periplasm) (GALCTNLtex)
   L-Galactonate [extracellular space] <-> L-Galactonate [periplasm]
   Genes: J9874_RS12620 or WP_067429263.1 or WP_067429822.1 or ompC

112. D-galactarte transport via diffusion (extracellular to periplasm) (GALCTtex)
   D-Galactarate [extracellular space] <-> D-Galactarate [periplasm]
   Genes: J9874_RS12620 or WP_067429263.1 or WP_067429822.1 or ompC

113. D-galactose transport via diffusion (extracellular to periplasm) (GALtex)
   D-Galactose [extracellular space] <-> D-Galactose [periplasm]
   Genes: J9874_RS12620 or WP_067429263.1 or WP_067429822.1 or ompC

114. Galactitol transport via diffusion (extracellular to periplasm) (GALTtex)
   Galactitol [extracellular space] <-> Galactitol [periplasm]
   Genes: J9874_RS12620 or WP_067429263.1 or WP_067429822.1 or ompC

115. D-galacturonate transport via diffusion (extracellular to periplasm) (GALURtex)
   D-Galacturonate [extracellular space] <-> D-Galacturonate [periplasm]
   Genes: J9874_RS12620 or WP_067429263.1 or WP_067429822.1 or WP_067429961.1 or ompC or J9874_RS00080

116. D-glucosamine 6-phosphate transport via diffusion (extracellular to periplasm) (GAMAN6Ptex)
   D-Glucosamine 6-phosphate [extracellular space] <-> D-Glucosamine 6-phosphate [periplasm]
   Genes: J9874_RS12620 or WP_067429263.1 or WP_067429822.1 or ompC

117. D-glucosamine transport via diffusion (extracellular to periplasm) (GAMtex)
   D-Glucosamine [extracellular space] <-> D-Glucosamine [periplasm]
   Genes: J9874_RS12620 or WP_067429263.1 or WP_067429822.1 or ompC

118. GDP transport via diffusion (extracellular to periplasm) (GDPtex)
   GDP [extracellular space] <-> GDP [periplasm]
   Genes: J9874_RS12620 or WP_067429263.1 or WP_067429822.1 or ompC

119. D-gluconate transport via diffusion (extracellular to periplasm) (GLCNtex)
   D-Gluconate [extracellular space] <-> D-Gluconate [periplasm]
   Genes: J9874_RS12620 or WP_067429263.1 or WP_067429822.1 or ompC

120. D-glucarate transport via diffusion (extracellular to periplasm) (GLCRtex)
   D-Glucarate [extracellular space] <-> D-Glucarate [periplasm]
   Genes: J9874_RS12620 or WP_067429263.1 or WP_067429822.1 or ompC

121. Glucose transport via diffusion (extracellular to periplasm) (GLCtex)
   D-Glucose [extracellular space] <-> D-Glucose [periplasm]
   Genes: J9874_RS12620 or WP_067429263.1 or WP_067429822.1 or ompC or WP_067434273.1

122. D-glucuronate 1-phosphate transport via diffusion (extracellular to periplasm) (GLCUR1Ptex)
   D-Glucuronate 1-phosphate [extracellular space] <-> D-Glucuronate 1-phosphate [periplasm]
   Genes: J9874_RS12620 or WP_067429263.1 or WP_067429822.1 or ompC

123. D-glucuronat transport via diffusion (extracellular to periplasm) (GLCURtex)
   D-Glucuronate [extracellular space] <-> D-Glucuronate [periplasm]
   Genes: J9874_RS12620 or WP_067429263.1 or WP_067429822.1 or WP_067429961.1 or ompC or J9874_RS00080

124. L-glutamine transport via diffusion (extracellular to periplasm) (GLNtex)
   L-Glutamine [extracellular space] <-> L-Glutamine [periplasm]
   Genes: J9874_RS12620 or WP_067429263.1 or WP_067429822.1 or ompC

125. L-glutamate transport via diffusion (extracellular to periplasm) (GLUtex)
   L-Glutamate [extracellular space] <-> L-Glutamate [periplasm]
   Genes: J9874_RS12620 or WP_067429263.1 or WP_067429822.1 or ompC